Folate metabolism in Enterococcus faecium ERR2221317
Subsystem of AGORA2 Enterococcus faecium ERR2221317, a genome-scale metabolic model of Enterococcus faecium ERR2221317, version 2.01. It holds 10 reactions and 7 genes.

1. dihydrofolate synthase, EC 6.3.2.12
   ATP + Dihydropteroate + L-glutamate → ADP + 7,8-Dihydrofolate + H+ + phosphate  (cytosol)
   Genes: ERR2221317.contigs.RAST.CDS.2499 and ERR2221317.contigs.RAST.CDS.2499

2. dihydrofolate reductase, EC 1.5.1.3
   7,8-Dihydrofolate + NADP+ ⇌ Folate + NADPH  (cytosol)
   Genes: ERR2221317.contigs.RAST.CDS.2736 or ERR2221317.contigs.RAST.CDS.125 or ERR2221317.contigs.RAST.CDS.80

3. Dihydrofolate Reductase, EC 1.5.1.3
   7,8-Dihydrofolate + H+ + NADPH ⇌ NADP+ + 5,6,7,8-Tetrahydrofolate  (cytosol)
   Genes: ERR2221317.contigs.RAST.CDS.125 or ERR2221317.contigs.RAST.CDS.2736 or ERR2221317.contigs.RAST.CDS.80

4. TetrahydrofolateL-glutamate gamma-ligase (ADP-forming), EC 6.3.2.17
   ATP + L-glutamate + 5,6,7,8-Tetrahydrofolate → ADP + H+ + phosphate + Tetrahydrofolyl-[Glu](2)  (cytosol)
   Genes: ERR2221317.contigs.RAST.CDS.2499 and ERR2221317.contigs.RAST.CDS.2499

5. Formate-Tetrahydrofolate Ligase, EC 6.3.2.17
   ATP + Formate + 5,6,7,8-Tetrahydrofolate → 10-Formyltetrahydrofolate + ADP + phosphate  (cytosol)
   Genes: ERR2221317.contigs.RAST.CDS.2270

6. Folylpolyglutamate Synthetase (10Fthf), EC 6.3.2.17
   10-Formyltetrahydrofolate + ATP + 4 L-glutamate → 10-formyltetrahydrofolate-[Glu](5) + ADP + 3 H2O + H+ + phosphate  (cytosol)
   Genes: ERR2221317.contigs.RAST.CDS.2499 and ERR2221317.contigs.RAST.CDS.2499

7. Methenyltetrahydrofolate Cyclohydrolase, EC 3.5.4.9
   H2O + 5,10-Methenyltetrahydrofolate ⇌ 10-Formyltetrahydrofolate + H+  (cytosol)
   Genes: ERR2221317.contigs.RAST.CDS.2270 or (ERR2221317.contigs.RAST.CDS.2596 and ERR2221317.contigs.RAST.CDS.2596)

8. 5-Formethyltetrahydrofolate Cyclo-Ligase, EC 6.3.3.2
   5-formyltetrahydrofolate(2-) + ATP → ADP + 5,10-Methenyltetrahydrofolate + phosphate  (cytosol)
   Genes: ERR2221317.contigs.RAST.CDS.712

9. Methylenetetrahydrofolate Dehydrogenase (NADP), EC 1.5.1.5
   5,10-Methylenetetrahydrofolate + NADP+ ⇌ 5,10-Methenyltetrahydrofolate + NADPH  (cytosol)
   Genes: ERR2221317.contigs.RAST.CDS.2596 and ERR2221317.contigs.RAST.CDS.2596

10. methylenetetrahydrofolate reductase NADPH2, EC 1.5.1.20
   5-Methyltetrahydrofolate + NADP+ ⇌ 2 H+ + 5,10-Methylenetetrahydrofolate + NADPH  (cytosol)

Genes: ERR2221317.contigs.RAST.CDS.2736, ERR2221317.contigs.RAST.CDS.125, ERR2221317.contigs.RAST.CDS.80, ERR2221317.contigs.RAST.CDS.2499, ERR2221317.contigs.RAST.CDS.712, ERR2221317.contigs.RAST.CDS.2270, ERR2221317.contigs.RAST.CDS.2596